A KEGG organism pathway
Organism: Campylobacter concisus 13826 (Prokaryotes > Bacteria > Campylobacterota > Campylobacter)
Projected from a reference pathway through KEGG orthologs, so not all of it need apply to this organism.

Genes
  mutS2 (CCC13826_0248): DNA mismatch binding protein, MutS2 family [K07456]
  rep (CCC13826_1255): ATP-dependent DNA helicase [K03657; EC 5.6.2.4]
  CCC13826_0064: UvrD/REP family helicase [K03657; EC 5.6.2.4]
  xseA (CCC13826_1598): exodeoxyribonuclease VII, large subunit [K03601; EC 3.1.11.6]
  xseB (CCC13826_0274): exodeoxyribonuclease VII, small subunit [K03602; EC 3.1.11.6]
  recJ (CCC13826_0910): single-stranded DNA-specific exonuclease [K07462; EC 3.1.-.-]
  ssb (CCC13826_1997): single-stranded DNA binding protein [K03111]
  dnaE (CCC13826_0485): DNA polymerase III, alpha subunit [K02337; EC 2.7.7.7]
  dnaN (CCC13826_1851): DNA polymerase III, beta subunit [K02338; EC 2.7.7.7]
  dnaX (CCC13826_1448): DNA polymerase III, gamma and tau subunits [K02343; EC 2.7.7.7]
  holA (CCC13826_1999): DNA polymerase III, delta subunit [K02340; EC 2.7.7.7]
  holB (CCC13826_2020): DNA polymerase III, delta prime subunit [K02341; EC 2.7.7.7]
  dnaQ (CCC13826_1341): DNA polymerase III, epsilon subunit [K02342; EC 2.7.7.7]
  ligA (CCC13826_2023): DNA ligase, NAD-dependent [K01972; EC 6.5.1.2]

The pathway described above: Mismatch repair - Campylobacter concisus 13826
KEGG pathway cco03430
Class: Genetic Information Processing > Replication and repair
